L-kynurenine degradation in Halomonas campaniensis

Class: Amino-acid degradation. Proteins placed by automatic annotation (unreviewed entries).

Sub-pathway: L-alanine and anthranilate from L-kynurenine
Step 1 of 1: kynureninase (EC 3.7.1.3). Genes: kynU (JI62_18820, A0A246RW22)
  L-kynurenine + H2O = anthranilate + L-alanine + H(+) [RHEA:16813]
  3-hydroxy-L-kynurenine + H2O = 3-hydroxyanthranilate + L-alanine + H(+) [RHEA:25143]
